Lipoprotein biosynthesis (diacylglyceryl transfer) in Phocaeicola plebeius

Class: Protein modification. Proteins placed by automatic annotation (unreviewed entries).

Member: phosphatidylglycerol--prolipoprotein diacylglyceryl transferase (EC 2.5.1.145). Genes: lgt (DXD04_13015, A0A3E4MT83), lgt (DXD04_05390, A0A3E4N3Z9)
  L-cysteinyl-[prolipoprotein] + a 1,2-diacyl-sn-glycero-3-phospho-(1'-sn-glycerol) = an S-1,2-diacyl-sn-glyceryl-L-cysteinyl-[prolipoprotein] + sn-glycerol 1-phosphate + H(+) [RHEA:56712]
